One subsystem of Gut microbiome atlas model msp_0612, a genome-scale metabolic model of unclassified Oscillospiraceae (metagenomic species pangenome msp_0612): 11 reactions.
The model file names no subsystems; reactions are grouped by the subsystem or pathway that their identifiers have in BiGG, VMH, KEGG or MetaCyc, so a group may be only a fragment of its pathway.

reaction | equation | compartment | EC | gene rule | PMID
ATP:pyruvate,orthophosphate phosphotransferase | PPi + AMP + Phosphoenolpyruvate => ATP + Phosphate + Pyruvate + H+ | cytosol | 2.7.9.1 | - | -
Acetyl-CoA:formate C-acetyltransferase | CoA + Pyruvate => Acetyl-CoA + Formate | cytosol | 2.3.1.54 | - | -
(S)-Malate:NADP+ oxidoreductase(oxaloacetate-decarboxylating) | NAD + L-Malate <=> NADH + CO2 + Pyruvate | cytosol | 1.1.1.38, 1.1.1.39, 1.1.1.40, 4.1.1.3 | - | -
(S)-Malate:NADP+ oxidoreductase(oxaloacetate-decarboxylating) | NADP + L-Malate <=> NADPH + CO2 + Pyruvate | cytosol | 1.1.1.38, 1.1.1.39, 1.1.1.40, 4.1.1.3 | - | -
(R)-Lactate:NAD+ oxidoreductase | NADH + Pyruvate + H+ => NAD + D-Lactate | cytosol | 1.1.1.28 | - | -
Oxaloacetate carboxy-lyase | Oxaloacetate + H+ => CO2 + Pyruvate | cytosol | 4.1.1.3 | - | -
Acetyl adenylate:CoA ligase (AMP-forming) | CoA + Acetyl adenylate => AMP + Acetyl-CoA | cytosol | 6.2.1.1 | - | -
Acetate:CoA ligase (AMP-forming) | PPi + Acetyl adenylate => ATP + Acetate + H+ | cytosol | 6.2.1.1 | - | -
S-(2-Hydroxyacyl)glutathione hydrolase | H2O + (R)-S-Lactoylglutathione => GSH + H+ + D-Lactate | cytosol | 3.1.2.6 | - | -
NTP:pyruvate O2-phosphotransferase | Phosphoenolpyruvate + NDP => Pyruvate + NTP | cytosol | 2.7.1.40 | - | -
(R)-Lactaldehyde:NAD+ oxidoreductase | NADH + H+ + 2-Oxopropanal => NAD + D-Lactaldehyde | cytosol | 1.1.1.78, 1.1.1.79, 1.1.1.21 | - | -

Subsystem: Pyruvate metabolism